Organism: Mesobacillus selenatarsenatis SF-1. Proteins placed by automatic annotation (unreviewed entries).

Sub-pathway: UDP from UMP (UMPK route)
Step 1 of 1: UMP kinase (EC 2.7.4.22). Genes: pyrH (SAMD00020551_3732, A0A0A8X6H5)
  UMP + ATP = UDP + ADP [RHEA:24400]

Sub-pathway: CTP from UDP
Step 2 of 2: CTP synthase (glutamine hydrolyzing) (EC 6.3.4.2). Genes: pyrG (SAMD00020551_0853, A0A0A8WYH8)
  UTP + L-glutamine + ATP + H2O = CTP + L-glutamate + ADP + phosphate + 2 H(+) [RHEA:26426]
  L-glutamine + H2O = L-glutamate + NH4(+) [RHEA:15889]
  UTP + NH4(+) + ATP = CTP + ADP + phosphate + 2 H(+) [RHEA:16597]

Pathway: CTP biosynthesis via de novo pathway (pyrimidine metabolism) in Mesobacillus selenatarsenatis SF-1.
